Organism: Gallibacterium salpingitidis. Proteins placed by automatic annotation (unreviewed entries).

Member: thymidylate synthase (EC 2.1.1.45). Genes: thyA (QS62_04520, A0A1A7Q3Y0)
  dUMP + (6R)-5,10-methylene-5,6,7,8-tetrahydrofolate = 7,8-dihydrofolate + dTMP [RHEA:12104]

Pathway: dTTP biosynthesis (pyrimidine metabolism) in Gallibacterium salpingitidis.
